MapMan bin: Vesicle trafficking > exocytic trafficking > secretory vesicle trafficking > ECHIDNA-YIP trafficking complex
Species: Medicago truncatula
Database: MapMan bin assignment (PLAZA 5.0)
Identifier: 22.5.3.2
Parent bin: Vesicle trafficking > exocytic trafficking > secretory vesicle trafficking
Child terms with annotated genes: Vesicle trafficking > exocytic trafficking > secretory vesicle trafficking > ECHIDNA-YIP trafficking complex > component ECHIDNA (1); Vesicle trafficking > exocytic trafficking > secretory vesicle trafficking > ECHIDNA-YIP trafficking complex > component YIP4 (1); Vesicle trafficking > exocytic trafficking > secretory vesicle trafficking > ECHIDNA-YIP trafficking complex > component YIP5 (1)

Vesicle trafficking > exocytic trafficking > secretory vesicle trafficking > ECHIDNA-YIP trafficking complex > component ECHIDNA (1):
Medtr1g084620

Vesicle trafficking > exocytic trafficking > secretory vesicle trafficking > ECHIDNA-YIP trafficking complex > component YIP4 (1):
Medtr4g128290

Vesicle trafficking > exocytic trafficking > secretory vesicle trafficking > ECHIDNA-YIP trafficking complex > component YIP5 (1):
- Medtr7g113620
